# SEL1L3
Organism: Homo sapiens
Evidence: text mining, prediction, high-throughput screens or automatic expansion of pathway diagrams; not curated as such by hand
Identifier: Q68CR1
Protein name: Protein sel-1 homolog 3

Text-mined or predicted regulation:
- Transcription factors without a cited paper, each regulates transcription of SEL1L3: CEBPA, CTCF, EGR1, FOXA1, GATA3, HNF4A, PRDM14 [PAZAR, DoRothEA confidence D]; ETS1, RUNX1, SPI1 [ARACNe-GTEx, PAZAR, DoRothEA confidence D]; TERF2 [ReMap, DoRothEA confidence D]